# Protein translocation > mitochondrion > outer mitochondrion membrane SAM insertion system > component SAM/Tob55

Organism: Aquilegia oxysepala
Source: MapMan bin assignment (PLAZA 5.0)

Genes assigned to this bin (2):
- Aqoxy3G01449
- Aqoxy6G00293

Identifier: 23.2.2.1
Parent bin: Protein translocation > mitochondrion > outer mitochondrion membrane SAM insertion system
